Organism: Polaribacter porphyrae. Proteins placed by automatic annotation (unreviewed entries).

Sub-pathway: 2-hydroxy-3-oxobutyl phosphate from D-ribulose 5-phosphate
Step 1 of 1: 3,4-dihydroxy-2-butanone-4-phosphate synthase (EC 4.1.99.12). Genes: ribB (BTO18_04840, A0A2S7WLV4)
  D-ribulose 5-phosphate = (2S)-2-hydroxy-3-oxobutyl phosphate + formate + H(+) [RHEA:18457]

Sub-pathway: 5-amino-6-(D-ribitylamino)uracil from GTP
Step 2 of 4: diaminohydroxyphosphoribosylaminopyrimidine deaminase (EC 3.5.4.26); 5-amino-6-(5-phosphoribosylamino)uracil reductase (EC 1.1.1.193). Genes: BTO18_06175 (A0A2S7WMF7)
  2,5-diamino-6-hydroxy-4-(5-phosphoribosylamino)-pyrimidine + H2O + H(+) = 5-amino-6-(5-phospho-D-ribosylamino)uracil + NH4(+) [RHEA:21868]
  5-amino-6-(5-phospho-D-ribitylamino)uracil + NADP(+) = 5-amino-6-(5-phospho-D-ribosylamino)uracil + NADPH + H(+) [RHEA:17845]

Sub-pathway: riboflavin from 2-hydroxy-3-oxobutyl phosphate and 5-amino-6-(D-ribitylamino)uracil
Step 1 of 2: 6,7-dimethyl-8-ribityllumazine synthase (EC 2.5.1.78). Genes: ribH (BTO18_02865, A0A2S7WKR4)
  (2S)-2-hydroxy-3-oxobutyl phosphate + 5-amino-6-(D-ribitylamino)uracil = 6,7-dimethyl-8-(1-D-ribityl)lumazine + phosphate + 2 H2O + H(+) [RHEA:26152]

Pathway: riboflavin biosynthesis (cofactor biosynthesis) in Polaribacter porphyrae.
